Isopentenyl diphosphate biosynthesis via mevalonate pathway in Saccharomyces pastorianus

Class: Isoprenoid biosynthesis. Proteins placed by automatic annotation (unreviewed entries).

Sub-pathway: isopentenyl diphosphate from (R)-mevalonate
Step 1 of 3: mevalonate kinase (EC 2.7.1.36). Genes: ERG12_1 (GRS66_004113, A0A6C1DYI6), ERG12_2 (GRS66_010019, A0A6C1EDB0)
  (R)-mevalonate + ATP = (R)-5-phosphomevalonate + ADP + H(+) [RHEA:17065]
Step 2 of 3: phosphomevalonate kinase (EC 2.7.4.2). Genes: ERG8_1 (GRS66_004125, A0A6C1DXF8), ERG8_2 (GRS66_010031, A0A6C1EDB8)
  (R)-5-phosphomevalonate + ATP = (R)-5-diphosphomevalonate + ADP [RHEA:16341]
Step 3 of 3: diphosphomevalonate decarboxylase (EC 4.1.1.33). Genes: MVD1_1 (GRS66_004576, A0A6C1E074), MVD1_2 (GRS66_010500, A0A6C1EEU4)
  (R)-5-diphosphomevalonate + ATP = isopentenyl diphosphate + ADP + CO2 + phosphate [RHEA:23732]
